MapMan bin: Redox homeostasis > tocopherol biosynthesis
Species: Salvia bowleyana
Database: MapMan bin assignment (PLAZA 5.0)
Identifier: 10.6
Parent bin: Redox homeostasis
Child terms with annotated genes: Redox homeostasis > tocopherol biosynthesis > tyrosine aminotransferase (1); Redox homeostasis > tocopherol biosynthesis > 4-hydroxyphenylpyruvate dioxygenase (HPPD) (2); Redox homeostasis > tocopherol biosynthesis > homogentisate phytyltransferase (VTE2/HPT) (1); Redox homeostasis > tocopherol biosynthesis > MPBQ-methyltransferase (VTE3) (2); Redox homeostasis > tocopherol biosynthesis > tocopherol cyclase (VTE1/TC) (1); Redox homeostasis > tocopherol biosynthesis > gamma-tocopherol methyltransferase (VTE4/TMT) (3); Redox homeostasis > tocopherol biosynthesis > phytol kinase (VTE5) (4); Redox homeostasis > tocopherol biosynthesis > phytyl-phosphate kinase (VTE6) (2)

Redox homeostasis > tocopherol biosynthesis > tyrosine aminotransferase (1):
- SalBow7G3431

Redox homeostasis > tocopherol biosynthesis > 4-hydroxyphenylpyruvate dioxygenase (HPPD) (2):
SalBow1G2057, SalBow7G3717

Redox homeostasis > tocopherol biosynthesis > homogentisate phytyltransferase (VTE2/HPT) (1):
SalBow1G1504

Redox homeostasis > tocopherol biosynthesis > MPBQ-methyltransferase (VTE3) (2):
- SalBow4G0512
- SalBow4G1706

Redox homeostasis > tocopherol biosynthesis > tocopherol cyclase (VTE1/TC) (1):
SalBow4G1479

Redox homeostasis > tocopherol biosynthesis > gamma-tocopherol methyltransferase (VTE4/TMT) (3):
SalBow3G1300, SalBow3G2197, SalBow3G2252

Redox homeostasis > tocopherol biosynthesis > phytol kinase (VTE5) (4):
SalBow4G0016, SalBow4G1701, SalBow4G2230, SalBow4G2979

Redox homeostasis > tocopherol biosynthesis > phytyl-phosphate kinase (VTE6) (2):
SalBow4G2873, SalBow7G3647
